Cyclic 2,3-diphosphoglycerate biosynthesis in Thermococcus thioreducens

Class: Thermoadapter biosynthesis. Proteins placed by automatic annotation (unreviewed entries).

Sub-pathway: cyclic 2,3-diphosphoglycerate from 2-phospho-D-glycerate
Step 1 of 2: 2-phosphoglycerate kinase (EC 2.7.2.16). Genes: pgk2 (A3L14_06425, A0A0Q2XMH9)
  (2R)-2-phosphoglycerate + ATP = (2R)-2,3-bisphosphoglycerate + ADP + H(+) [RHEA:42408]
